Iron-sulfur cluster biosynthesis in Xenorhabdus thuongxuanensis

Class: Cofactor biosynthesis. Proteins placed by automatic annotation (unreviewed entries).

Member: cysteine desulfurase (EC 2.8.1.7). Genes: iscS (Xentx_01654, A0A1Q5U3L1)
  (sulfur carrier)-H + L-cysteine = (sulfur carrier)-SH + L-alanine [RHEA:43892]
